CTP biosynthesis via de novo pathway in Intrasporangium oryzae NRRL B-24470

Class: Pyrimidine metabolism. Proteins placed by automatic annotation (unreviewed entries).

Sub-pathway: UDP from UMP (UMPK route)
Step 1 of 1: UMP kinase (EC 2.7.4.22). Genes: pyrH (N865_10130, W9G680)
  UMP + ATP = UDP + ADP [RHEA:24400]

Sub-pathway: CTP from UDP
Step 2 of 2: CTP synthase (glutamine hydrolyzing) (EC 6.3.4.2). Genes: pyrG (N865_01115, W9GDR9)
  UTP + L-glutamine + ATP + H2O = CTP + L-glutamate + ADP + phosphate + 2 H(+) [RHEA:26426]
  L-glutamine + H2O = L-glutamate + NH4(+) [RHEA:15889]
  UTP + NH4(+) + ATP = CTP + ADP + phosphate + 2 H(+) [RHEA:16597]
